L-tryptophan degradation via kynurenine pathway in Planococcus versutus

Class: Amino-acid degradation. Proteins placed by automatic annotation (unreviewed entries).

Sub-pathway: L-kynurenine from L-tryptophan
Step 1 of 2: tryptophan 2,3-dioxygenase (EC 1.13.11.11). Genes: kynA (I858_010325, A0A1B1S2H7)
  L-tryptophan + O2 = N-formyl-L-kynurenine [RHEA:24536]
